Predicted complex DPH2-FAM219B
Organism: Homo sapiens
Complex Portal accession: CPX-12132

Components:
FAM219B (Protein FAM219B, UniProt Q5XKK7)
DPH2 (2-(3-amino-3-carboxypropyl)histidine synthase subunit 2, UniProt Q9BQC3)

hu.MAP: huMAP3_00369.1
Evidence: machine learning method evidence used in automatic assertion (ECO:0008004)